Organism: Zea mays

Ligands in cell-cell communication lists:
A0A1D6HXI1: listed by PlantPhoneDB; from orthologs
A0A3L6DWZ2: listed by PlantPhoneDB; from orthologs
A0A3L6DXY0: listed by PlantPhoneDB; from orthologs
B4FAI3: listed by PlantPhoneDB; from orthologs
B6SZ82: listed by PlantPhoneDB; from orthologs
LOC103632239: listed by PlantPhoneDB; from orthologs

Receptor: B6TLF0